Organism: Schrenkiella parvula
Source: MapMan bin assignment (PLAZA 5.0)

Genes assigned to this bin (3):
- Sp6g17010
- Sp7g24870
- Sp1g10480

MapMan bin: Cellular respiration > tricarboxylic acid cycle > 2-oxoglutarate dehydrogenase complex > component E2
Identifier: 2.3.4.2
Parent bin: Cellular respiration > tricarboxylic acid cycle > 2-oxoglutarate dehydrogenase complex
